Organism: Dictyobacter alpinus. Proteins placed by automatic annotation (unreviewed entries).

Sub-pathway: glycine from L-serine
Step 1 of 1: glycine hydroxymethyltransferase (EC 2.1.2.1). Genes: glyA (KDA_34090, A0A402B9A7)
  (6R)-5,10-methylene-5,6,7,8-tetrahydrofolate + glycine + H2O = (6S)-5,6,7,8-tetrahydrofolate + L-serine [RHEA:15481]

Pathway: glycine biosynthesis (amino-acid biosynthesis) in Dictyobacter alpinus.
